Organism: Brassica oleracea
Source: MapMan bin assignment (PLAZA 5.0)

Genes assigned to this bin (1):
- BolSC45t60867H

MapMan bin: Photosynthesis > photophosphorylation > photosystem I > assembly and maintenance > assembly factor (YCF3)
Identifier: 1.1.4.3.3
Parent bin: Photosynthesis > photophosphorylation > photosystem I > assembly and maintenance
